Organism: Methylovulum psychrotolerans. Proteins placed by automatic annotation (unreviewed entries).

Sub-pathway: D-glyceraldehyde 3-phosphate and glycerone phosphate from D-glucose
Step 2 of 4: glucose-6-phosphate isomerase (EC 5.3.1.9). Genes: pgi (AADEFJLK_04118, A0A1Z4BW03)
  alpha-D-glucose 6-phosphate = beta-D-fructose 6-phosphate [RHEA:11816]
Step 3 of 4: diphosphate--fructose-6-phosphate 1-phosphotransferase (EC 2.7.1.90). Genes: pfp (AADEFJLK_04200, A0A1Z4C2T7)
  beta-D-fructose 6-phosphate + diphosphate = beta-D-fructose 1,6-bisphosphate + phosphate + H(+) [RHEA:13613]
Step 4 of 4: fructose-bisphosphate aldolase (EC 4.1.2.13). Genes: AADEFJLK_01264 (A0A1Z4BTK6)
  beta-D-fructose 1,6-bisphosphate = D-glyceraldehyde 3-phosphate + dihydroxyacetone phosphate [RHEA:14729]

Sub-pathway: D-glyceraldehyde 3-phosphate from glycerone phosphate
Step 1 of 1: triose-phosphate isomerase (EC 5.3.1.1). Genes: tpiA (AADEFJLK_02539, A0A1Z4C0W3)
  D-glyceraldehyde 3-phosphate = dihydroxyacetone phosphate [RHEA:18585]

Sub-pathway: pyruvate from D-glyceraldehyde 3-phosphate
Step 2 of 5: phosphoglycerate kinase (EC 2.7.2.3). Genes: pgk (AADEFJLK_03002, A0A1Z4C1F0)
  (2R)-3-phosphoglycerate + ATP = (2R)-3-phospho-glyceroyl phosphate + ADP [RHEA:14801]
Step 3 of 5: phosphoglycerate mutase (2,3-diphosphoglycerate-dependent) (EC 5.4.2.11); phosphoglycerate mutase (2,3-diphosphoglycerate-independent) (EC 5.4.2.12). Genes: AADEFJLK_02826 (A0A2S5CKU2)
  (2R)-2-phosphoglycerate = (2R)-3-phosphoglycerate [RHEA:15901]
Step 4 of 5: phosphopyruvate hydratase (EC 4.2.1.11). Genes: eno (AADEFJLK_03040, A0A2S5CK18)
  (2R)-2-phosphoglycerate = phosphoenolpyruvate + H2O [RHEA:10164]
Step 5 of 5: pyruvate kinase (EC 2.7.1.40). Genes: pyk (AADEFJLK_02993, A0A1Z4C5H8)
  pyruvate + ATP = phosphoenolpyruvate + ADP + H(+) [RHEA:18157]

Pathway: glycolysis (carbohydrate degradation) in Methylovulum psychrotolerans.
